Galactose metabolism in Aliivibrio fischeri MJ11
Subsystem of AGORA2 Aliivibrio fischeri MJ11, a genome-scale metabolic model of Aliivibrio fischeri MJ11, version 2.01. It holds 9 reactions and 9 genes.

1. 2-dehydro-3-deoxygalactonokinase, EC 2.7.1.58
   2-Dehydro-3-deoxy-D-galactonate + ATP => 2-Dehydro-3-deoxy-D-galactonate 6-phosphate + ADP + proton  (cytosol)
   Genes: Aliivibrio_fischeri_MJ11__.RAST.CDS.2643

2. 2-dehydro-3-deoxy-6-phosphogalactonate aldolase, EC 4.1.2.21
   2-Dehydro-3-deoxy-D-galactonate 6-phosphate <=> Glyceraldehyde 3-phosphate + Pyruvate  (cytosol)
   Genes: Aliivibrio_fischeri_MJ11__.RAST.CDS.2644

3. Tagatose-bisphosphate aldolase, EC 4.1.2.40
   D-Tagatose 1,6-biphosphate <=> Dihydroxyacetone phosphate + Glyceraldehyde 3-phosphate  (cytosol)
   Genes: Aliivibrio_fischeri_MJ11__.RAST.CDS.3699

4. b-galactosidase, EC 3.2.1.23
   Water + Lactose => D-Galactose + D-glucose  (cytosol)

5. Galactokinase, EC 2.7.1.6
   ATP + D-Galactose => ADP + D-galactopyranose 1-phosphate + proton  (cytosol)
   Genes: Aliivibrio_fischeri_MJ11__.RAST.CDS.2996

6. Galactose-1-Phosphate Uridylyltransferase, EC 2.7.7.10, 2.7.7.64
   D-galactopyranose 1-phosphate + proton + UTP <=> Diphosphate + UDP-D-galactose(2-)  (cytosol)
   Genes: Aliivibrio_fischeri_MJ11__.RAST.CDS.2995

7. UDPglucose 4-Epimerase, EC 5.1.3.2
   UDPglucose <=> UDP-D-galactose(2-)  (cytosol)
   Genes: Aliivibrio_fischeri_MJ11__.RAST.CDS.193 or Aliivibrio_fischeri_MJ11__.RAST.CDS.2994 or Aliivibrio_fischeri_MJ11__.RAST.CDS.188

8. UDPglucose-Hexose-1-Phosphate Uridylyltransferase, EC 2.7.7.12
   D-galactopyranose 1-phosphate + UDPglucose <=> D-Glucose 1-phosphate + UDP-D-galactose(2-)  (cytosol)

9. UTP-Glucose-1-Phosphate Uridylyltransferase, EC 2.7.7.9
   D-Glucose 1-phosphate + proton + UTP <=> Diphosphate + UDPglucose  (cytosol)
   Genes: Aliivibrio_fischeri_MJ11__.RAST.CDS.331

Genes: Aliivibrio_fischeri_MJ11__.RAST.CDS.2643, Aliivibrio_fischeri_MJ11__.RAST.CDS.2644, Aliivibrio_fischeri_MJ11__.RAST.CDS.2996, Aliivibrio_fischeri_MJ11__.RAST.CDS.2995, Aliivibrio_fischeri_MJ11__.RAST.CDS.331, Aliivibrio_fischeri_MJ11__.RAST.CDS.3699, Aliivibrio_fischeri_MJ11__.RAST.CDS.193, Aliivibrio_fischeri_MJ11__.RAST.CDS.2994, Aliivibrio_fischeri_MJ11__.RAST.CDS.188